Monobactam biosynthesis - Campylobacter subantarcticus LMG 24374
KEGG pathway csm00261
Organism: Campylobacter subantarcticus LMG 24374 (Prokaryotes > Bacteria > Campylobacterota > Campylobacter)
Derived from the reference map by orthology, which does not show that the pathway is active here.
Class: Metabolism > Biosynthesis of other secondary metabolites

[Reactions]
- L-Aspartate => 4-Phospho-L-aspartate. ATP + L-Aspartate <=> ADP + 4-Phospho-L-aspartate (R00480, EC 2.7.2.4). Catalysed by aspartate kinase: lysC (CSUB8521_0714).
- Sulfate => Adenylyl sulfate. ATP + Sulfate <=> Diphosphate + Adenylyl sulfate (R00529, EC 2.7.7.4). Catalysed by sulfate adenylyltransferase: sat (CSUB8521_0254).
- Pyruvate + L-Aspartate 4-semialdehyde => (2S,4S)-4-Hydroxy-2,3,4,5-tetrahydrodipicolinate. L-Aspartate 4-semialdehyde + Pyruvate <=> (2S,4S)-4-Hydroxy-2,3,4,5-tetrahydrodipicolinate + H2O (R10147, EC 4.3.3.7). Catalysed by 4-hydroxy-tetrahydrodipicolinate synthase: dapA (CSUB8521_0666).
- (2S,4S)-4-Hydroxy-2,3,4,5-tetrahydrodipicolinate => 2,3,4,5-Tetrahydrodipicolinate. 2,3,4,5-Tetrahydrodipicolinate + NAD+ + H2O <=> (2S,4S)-4-Hydroxy-2,3,4,5-tetrahydrodipicolinate + NADH + H+ (R04198, EC 1.17.1.8). Catalysed by 4-hydroxy-tetrahydrodipicolinate reductase: dapB (CSUB8521_1600).
- (2S,4S)-4-Hydroxy-2,3,4,5-tetrahydrodipicolinate => 2,3,4,5-Tetrahydrodipicolinate. 2,3,4,5-Tetrahydrodipicolinate + NADP+ + H2O <=> (2S,4S)-4-Hydroxy-2,3,4,5-tetrahydrodipicolinate + NADPH + H+ (R04199, EC 1.17.1.8). Catalysed by 4-hydroxy-tetrahydrodipicolinate reductase: dapB.

[Other genes on the map]
- asd (CSUB8521_0564): aspartate-semialdehyde dehydrogenase [K00133; EC 1.2.1.11]
